MapMan bin: RNA processing > pre-mRNA splicing > spliceosome assembly and disassembly
Species: Miscanthus sinensis
Database: MapMan bin assignment (PLAZA 5.0)
Identifier: 16.2.7
Parent bin: RNA processing > pre-mRNA splicing
Child terms with annotated genes: RNA processing > pre-mRNA splicing > spliceosome assembly and disassembly > RNA helicase activities (23); RNA processing > pre-mRNA splicing > spliceosome assembly and disassembly > assembly factor (GEMIN2) (3); RNA processing > pre-mRNA splicing > spliceosome assembly and disassembly > Intron-Lariat Spliceosome (ILS) complex (9)

RNA processing > pre-mRNA splicing > spliceosome assembly and disassembly > RNA helicase activities (23):
Misin01G110600, Misin01G438900, Misin02G097800, Misin02G430300, Misin03G363400, Misin05G122900, Misin05G176000, Misin05G406300, Misin06G373200, Misin07G007300, Misin07G007400, Misin07G163900, Misin07G188300, Misin07G359700, Misin08G003100, Misin10G158900, Misin13G015500, Misin13G032800, Misin13G149400, Misin16G128700, Misin16G261100, Misin17G128400, Misin17G269200

RNA processing > pre-mRNA splicing > spliceosome assembly and disassembly > assembly factor (GEMIN2) (3):
- Misin08G215700
- Misin11G257400
- Misin07G420200

RNA processing > pre-mRNA splicing > spliceosome assembly and disassembly > Intron-Lariat Spliceosome (ILS) complex (9):
Misin15G175200, Misin06G282600, Misin01G374600, Misin12G146600, Misin05G290900, Misin14G160200, Misin01G002400, Misin02G364500, Misin16G029400
